Organism: Polyangium aurulentum SDU3-1, genome GCF_005144635.2 (Myxococcota); 7 of 8 orthologous groups of one pathway present.

- PlsB, Glycerol-3-phosphate O-acyltransferase (COG2937; EC 2.3.1.15): E8A73_RS20155 (WP_235879751.1, 563 aa), E8A73_RS21830 (WP_136919704.1, 874 aa)
  sn-glycerol 3-phosphate + an acyl-CoA = a 1-acyl-sn-glycero-3-phosphate + CoA
- PlsC, 1-acyl-sn-glycerol-3-phosphate acyltransferase (COG0204; EC 2.3.1.51): E8A73_RS01615 (WP_275976849.1, 257 aa), E8A73_RS10310 (WP_136925263.1, 269 aa), E8A73_RS12155 (WP_136925644.1, 1577 aa), E8A73_RS15170 (WP_136921621.1, 269 aa), E8A73_RS16015 (WP_136920634.1, 264 aa), E8A73_RS20665 (WP_169507847.1, 293 aa), E8A73_RS26345 (WP_235880200.1, 503 aa), E8A73_RS28580 (WP_136917688.1, 280 aa), E8A73_RS31460 (WP_136918218.1, 267 aa), E8A73_RS40075 (WP_235880075.1, 235 aa), E8A73_RS40345 (WP_136922775.1, 285 aa), E8A73_RS40995 (WP_136922893.1, 286 aa), E8A73_RS47365 (WP_136922407.1, 282 aa), E8A73_RS47390 (WP_136922402.1, 310 aa)
  a 1-acyl-sn-glycero-3-phosphate + an acyl-CoA = a 1,2-diacyl-sn-glycero-3-phosphate + CoA
- CdsA, CDP-diglyceride synthetase (COG0575; EC 2.7.7.41): E8A73_RS23810 (WP_136923248.1, 275 aa)
  a 1,2-diacyl-sn-glycero-3-phosphate + CTP + H(+) = a CDP-1,2-diacyl-sn-glycerol + diphosphate
- Cls, Phosphatidylserine/phosphatidylglycerophosphate/cardiolipin synthase (COG1502; EC 2.7.8.8): E8A73_RS02735 (WP_206081012.1, 587 aa), E8A73_RS04985 (WP_169508030.1, 698 aa), E8A73_RS13310 (WP_136921295.1, 446 aa), E8A73_RS13350 (WP_136921300.1, 208 aa), E8A73_RS14860 (WP_136921564.1, 416 aa), E8A73_RS19840 (WP_235879747.1, 414 aa), E8A73_RS28150 (WP_136917608.1, 218 aa), E8A73_RS47250 (WP_136922428.1, 417 aa)
  a CDP-1,2-diacyl-sn-glycerol + L-serine = a 1,2-diacyl-sn-glycero-3-phospho-L-serine + CMP + H(+)
- Psd, Phosphatidylserine decarboxylase (COG0688; EC 4.1.1.65): E8A73_RS00510 (WP_136926099.1, 239 aa), E8A73_RS10655 (WP_136925325.1, 279 aa)
  a 1,2-diacyl-sn-glycero-3-phospho-L-serine + H(+) = a 1,2-diacyl-sn-glycero-3-phosphoethanolamine + CO2
- PgsA, Phosphatidylglycerophosphate synthase (COG0558; EC 2.7.8.5): E8A73_RS01815 (WP_136925953.1, 252 aa), E8A73_RS26095 (WP_169508513.1, 305 aa), E8A73_RS34680 (WP_169507757.1, 281 aa), E8A73_RS43530 (WP_136924353.1, 196 aa), E8A73_RS44315 (WP_136922049.1, 235 aa)
  a CDP-1,2-diacyl-sn-glycerol + sn-glycerol 3-phosphate = a 1,2-diacyl-sn-glycero-3-phospho-(1'-sn-glycero-3'-phosphate) + CMP + H(+)
- PgpB, Membrane-associated phospholipid phosphatase (COG0671; EC 3.1.3.27): E8A73_RS04410 (WP_169508046.1, 198 aa)
  a 1,2-diacyl-sn-glycero-3-phospho-(1'-sn-glycero-3'-phosphate) + H2O = a 1,2-diacyl-sn-glycero-3-phospho-(1'-sn-glycerol) + phosphate
Not found in this genome: PgpA (COG1267)

Pathway or system: Phospholipid biosynthesis.
